A KEGG organism pathway
Organism: Peterkaempfera bronchialis (Prokaryotes > Bacteria > Actinomycetota > Peterkaempfera)
Genes are placed on KEGG's reference pathway by orthology. The organism may not use every step.

## Reactions
* Benzene-1,2,4-triol => 2-Maleylacetate. Benzene-1,2,4-triol + Oxygen <=> 2-Maleylacetate (R03891, EC 1.13.11.37). Catalysed by hydroxyquinol 1,2-dioxygenase: C7M71_022705.
* 2,5-Dichloro-carboxymethylenebut-2-en-4-olide => 2,5-Dichloro-4-oxohex-2-enedioate. 2,5-Dichloro-carboxymethylenebut-2-en-4-olide + H2O <=> 2,5-Dichloro-4-oxohex-2-enedioate (R06835, EC 3.1.1.45). Catalysed by carboxymethylenebutenolidase: C7M71_003025, C7M71_029145.
* Chloroacetic acid => Glycolate. Chloroacetic acid + H2O <=> Glycolate + Hydrochloric acid (R05287, EC 3.8.1.3). Catalysed by haloacetate dehalogenase: C7M71_023970, C7M71_002460.
* cis-2-Chloro-4-carboxymethylenebut-2-en-1,4-olide => 2-Chloromaleylacetate. cis-2-Chloro-4-carboxymethylenebut-2-en-1,4-olide + H2O <=> 2-Chloromaleylacetate (R05511, EC 3.1.1.45). Catalysed by carboxymethylenebutenolidase: C7M71_003025, C7M71_029145.
* trans-4-Carboxymethylenebut-2-en-4-olide => 2-Maleylacetate. trans-4-Carboxymethylenebut-2-en-4-olide + H2O <=> 2-Maleylacetate (R06838, EC 3.1.1.45). Catalysed by carboxymethylenebutenolidase: C7M71_003025, C7M71_029145.
* cis-4-Carboxymethylenebut-2-en-4-olide => 2-Maleylacetate. cis-4-Carboxymethylenebut-2-en-4-olide + H2O <=> 2-Maleylacetate (R03893, EC 3.1.1.45). Catalysed by carboxymethylenebutenolidase: C7M71_003025, C7M71_029145.
* Protoanemonin => cis-Acetylacrylate. Protoanemonin + H2O <=> cis-Acetylacrylate (R05510, EC 3.1.1.45). Catalysed by carboxymethylenebutenolidase: C7M71_003025, C7M71_029145.
* 2,3,5-Trichlorodienelactone => 2,3,5-Trichloromaleylacetate. 2,3,5-Trichlorodienelactone + H2O <=> 2,3,5-Trichloromaleylacetate (R09136, EC 3.1.1.45). Catalysed by carboxymethylenebutenolidase: C7M71_003025, C7M71_029145.

Name of this pathway: Chlorocyclohexane and chlorobenzene degradation - Peterkaempfera bronchialis
KEGG pathway stri00361
Class: Metabolism > Xenobiotics biodegradation and metabolism
